Citric acid cycle in Bifidobacterium longum ERR2221141
Subsystem of AGORA2 Bifidobacterium longum ERR2221141, a genome-scale metabolic model of Bifidobacterium longum ERR2221141, version 2.01. It holds 13 reactions and 6 genes.

- Citrate <-> cis-Aconitate + H2O in the cytosol. aconitase (half-reaction A, Citrate hydro-lyase) (EC 4.2.1.3), encoded by ERR2221141.contigs.RAST.CDS.358 and unknown gene.
- cis-Aconitate + H2O <-> Isocitrate in the cytosol. aconitase (half-reaction B, Isocitrate hydro-lyase) (EC 4.2.1.3), encoded by ERR2221141.contigs.RAST.CDS.358 and unknown gene.
- Citrate + CoA + H+ <-> Acetyl-CoA + H2O + Oxaloacetate in the cytosol. Oxaloacetate synthase, reversible (EC 2.3.3.1, 2.3.3.3, 4.1.3.7), encoded by ERR2221141.contigs.RAST.CDS.728.
- L-malate + NAD+ <-> H+ + NADH + Oxaloacetate in the cytosol. Malate Dehydrogenase (EC 1.1.1.299, 1.1.1.37), no gene assigned.
- ATP + Oxaloacetate -> ADP + CO2 + Phosphoenolpyruvate in the cytosol. phosphoenolpyruvate carboxykinase (EC 4.1.1.49), no gene assigned.
- FADH2 + Ubiquinone-8 <-> FAD + Ubiquinol-8 in the cytosol. succinate dehyrdogenase (EC 1.3.99.1), encoded by ERR2221141.contigs.RAST.CDS.1283 and ERR2221141.contigs.RAST.CDS.1284.
- Fumarate + Menaquinol 8 -> Menaquinone 8 + Succinate in the cytosol. fumarate reductase (EC 1.3.99.1), encoded by ERR2221141.contigs.RAST.CDS.1283 or (ERR2221141.contigs.RAST.CDS.1283 and ERR2221141.contigs.RAST.CDS.1284).
- FAD + Succinate <-> FADH2 + Fumarate in the cytosol. succinate dehydrogenase (EC 1.3.5.2), encoded by unknown gene and ERR2221141.contigs.RAST.CDS.1283 and ERR2221141.contigs.RAST.CDS.1284.
- 2-Demethylmenaquinol 8 + Fumarate -> 2-Demethylmenaquinone 8 + Succinate in the cytosol. fumarate reductase (EC 1.3.99.1), encoded by ERR2221141.contigs.RAST.CDS.1283 or (ERR2221141.contigs.RAST.CDS.1284 and ERR2221141.contigs.RAST.CDS.1283).
- Ubiquinone-8 + Succinate -> Fumarate + Ubiquinol-8 in the cytosol. succinate dehydrogenase (irreversible) (EC 1.3.5.2), encoded by ERR2221141.contigs.RAST.CDS.1283 or (ERR2221141.contigs.RAST.CDS.1283 and ERR2221141.contigs.RAST.CDS.1284).
- Fumarate + Ubiquinol-8 -> Ubiquinone-8 + Succinate in the cytosol. fumarate reductase (EC 1.3.99.1), no gene assigned.
- ATP + CoA + Succinate <-> ADP + phosphate + Succinyl-CoA in the cytosol. succinyl-CoA synthetase (ADP-forming) (EC 6.2.1.5), encoded by ERR2221141.contigs.RAST.CDS.1027 and ERR2221141.contigs.RAST.CDS.1028.
- Fumarate + H2O <-> L-malate in the cytosol. Fumarase (EC 4.2.1.2), no gene assigned.